Organism: Lolium perenne
Source: MapMan bin assignment (PLAZA 5.0)

Genes assigned to this bin (2):
- V3.Lp_chr1_0G3394
- V3.Lp_chr3_0G10294

MapMan bin: Cytoskeleton organisation > nuclear dynamics > nuclear movement > SUN-WIP cytoskeleton-nucleoskeleton-linker complex > inner nuclear envelope component Cter-SUN
Identifier: 20.4.2.1.1
Parent bin: Cytoskeleton organisation > nuclear dynamics > nuclear movement > SUN-WIP cytoskeleton-nucleoskeleton-linker complex
